Signaling by ERBB4

Organism: Caenorhabditis elegans
Source: Reactome R-CEL-1236394

Inferred computationally, by protein orthology, from the curated human pathway; names of forms and residue numbers follow that pathway's proteins.

Evidence (PubMed): 8617750, 19193720, 14973552, 27189883, 17018285, 16778220, 15985438, 10867024, 25451196, 15023535, 10508857, 9275162, 22186019, 12114214, 9168115, 16912174, 9135143, 24374327, 19047365, 16914727, 10744726, 11679632, 7929212, 24050403, 26318331, 15534001, 27641496, 25501036, 20858735, 22308027, 9556621, 12807903, 24218551, 8665853, 18653779, 16061658, 26535009, 16978839, 12869563, 24829397, 18721752, 17545517, 1706616, 10722704, 7565730, 16729043, 17463226

Part of: Signaling by Receptor Tyrosine Kinases
Contains the pathways:
- Downregulation of ERBB4 signaling
- PI3K events in ERBB4 signaling
- Nuclear signaling by ERBB4

Members (sub-pathways included) (20): E04F6.15, F52C6.3, T12G3.2, Y92H12A.2, aap-1, age-1, aph-1, aph-2, hop-1, let-23, pen-2, sel-12, spe-4, src-1, sta-1, sta-2, ubq-1, ubq-2, wwp-1, yap-1